A KEGG organism pathway
Organism: Halorussus limi (Prokaryotes > Archaea > Methanobacteriota > Halorussus)
Derived from the reference map by orthology, which does not show that the pathway is active here.

[Genes]
- uvrA (M0R89_09335): excinuclease ABC subunit UvrA [K03701]
- uvrB (M0R89_07835): excinuclease ABC subunit UvrB [K03702]
- M0R89_07810: excinuclease ABC subunit C [K03703]
- M0R89_09425: ATP-dependent helicase [K03657; EC 5.6.2.4]
- M0R89_10430: AAA family ATPase [K03657; EC 5.6.2.4]
- M0R89_23145: ATP-dependent helicase [K03657; EC 5.6.2.4]
- ligA (M0R89_07780): NAD-dependent DNA ligase LigA [K01972; EC 6.5.1.2]
- M0R89_18455: DEAD/DEAH box helicase family protein [K10843; EC 5.6.2.4]
- M0R89_05895: ATP-dependent DNA helicase [K10844; EC 5.6.2.3]
- M0R89_07910: ATP-dependent DNA helicase [K10844; EC 5.6.2.3]
- M0R89_08330: single-stranded DNA binding protein [K07466]
- M0R89_04145: helix-hairpin-helix domain-containing protein [K10848; EC 3.1.-.-]
- M0R89_05360: DNA polymerase sliding clamp [K04802]
- M0R89_09625: DNA polymerase sliding clamp [K04802]
- M0R89_13980: ATP-dependent DNA ligase [K10747; EC 6.5.1.1, 6.5.1.6, 6.5.1.7]

Name of this pathway: Nucleotide excision repair - Halorussus limi
KEGG pathway halx03420
Class: Genetic Information Processing > Replication and repair
